Organism: Niveomyces insectorum RCEF 264. Proteins placed by automatic annotation (unreviewed entries).

Other members. Genes: SPI_08519 (A0A162IC47), SPI_02799 (A0A162JAB8), SPI_09467 (A0A162K4J7), SPI_00529 (A0A162LBQ4), SPI_08027 (A0A162MGM2), SPI_01446 (A0A162MTU4), SPI_09051 (A0A167M9Y9), SPI_08466 (A0A167MZX6), SPI_07361 (A0A167PSK6), SPI_06760 (A0A167QR94), SPI_06818 (A0A167QSP3), SPI_05139 (A0A167TZL8), SPI_00019 (A0A167ZRD6), SPI_00562 (A0A168A7W3), SPI_00841 (A0A168AES5)

Pathway: protein ubiquitination (protein modification) in Niveomyces insectorum RCEF 264.
